A KEGG organism pathway
Organism: Fusarium keratoplasticum (Eukaryotes > Fungi > Ascomycetes > Sordariomycetes)
Genes are placed on KEGG's reference pathway by orthology. The organism may not use every step.

Interactions and regulation (reference wiring, genes placed by orthology)
- NCS57_00617400 [DRS2] binds NCS57_00726200 [TMEM30].
- NCS57_00617400 [DRS2] changes state to Phosphatidylserine.
- NCS57_00145100 [RAB5B] binds NCS57_01248700 [VPS3] group (NCS57_01248700 [VPS3], NCS57_00137900 [VPS8], NCS57_00019000 [VPS11], NCS57_00883000 [VPS16], NCS57_01037800 [VPS18], NCS57_00601600 [VPS33A]).
- NCS57_01049400 [DUSP2S] inhibits NCS57_00551400 [ERK].
- NCS57_00551400 [ERK] indirectly induces expression of NCS57_00057100 [ATP2A].
- NCS57_00406900 [PQLC2]/NCS57_01003200 [PQLC2]/NCS57_01026900 [PQLC2] changes state to L-Arginine.
- NCS57_00019000 [VPS11] group (NCS57_00019000 [VPS11], NCS57_00883000 [VPS16], NCS57_01037800 [VPS18], NCS57_00601600 [VPS33A], NCS57_01053800 [VPS39], NCS57_00581500 [VPS41]) binds NCS57_01152100 [RAB7A].

Genes
- NCS57_00834000: DAGKc domain-containing protein [K04718; EC 2.7.1.91]
- NCS57_00551400: Mitogen-activated protein kinase [K04371; EC 2.7.11.24]
- NCS57_00057100: Calcium-transporting ATPase [K05853; EC 7.2.2.10]
- NCS57_00273600: Mitogen-activated protein kinase [K04441; EC 2.7.11.24]
- NCS57_01049400: hypothetical protein [K04459; EC 3.1.3.16, 3.1.3.48]
- NCS57_00617400: Phospholipid-transporting ATPase [K14802; EC 7.6.2.1]
- NCS57_00726200: hypothetical protein [K26935]
- NCS57_00436200: hypothetical protein [K04392]
- NCS57_00145100: hypothetical protein [K07888]
- NCS57_01248700: hypothetical protein [K20177]
- NCS57_00137900: Vps8 domain-containing protein [K20178]
- NCS57_00019000: E3 ubiquitin-protein ligase PEP5 [K20179]
- NCS57_00883000: putative vacuolar protein sorting-associated protein 16-like protein [K20180]
- NCS57_01037800: hypothetical protein [K20181]
- NCS57_00601600: hypothetical protein [K20182]
- NCS57_01053800: CNH domain-containing protein [K20183]
- NCS57_00581500: hypothetical protein [K20184]
- NCS57_01152100: hypothetical protein [K07897; EC 3.6.5.2]
- NCS57_00406900: hypothetical protein [K23678]
- NCS57_01003200: hypothetical protein [K23678]
- NCS57_01026900: hypothetical protein [K23678]
- NCS57_00028200: hypothetical protein [K01476; EC 3.5.3.1]
- NCS57_00681300: Arginase [K01476; EC 3.5.3.1]
- NCS57_00908600: hypothetical protein [K01476; EC 3.5.3.1]
- NCS57_01003300: hypothetical protein [K01476; EC 3.5.3.1]
- NCS57_01168000: Ornithine decarboxylase [K01581; EC 4.1.1.17]
- NCS57_00231300: Cytochrome b-c1 complex subunit Rieske, mitochondrial [K00411; EC 7.1.1.8]
- NCS57_00415300: AB hydrolase-1 domain-containing protein [K01052; EC 3.1.1.13]

Name of this pathway: Efferocytosis - Fusarium keratoplasticum
KEGG pathway fkr04148
Class: Cellular Processes > Transport and catabolism
